7,8-dihydroneopterin triphosphate biosynthesis in Shimia gijangensis

Class: Cofactor biosynthesis. Proteins placed by automatic annotation (unreviewed entries).

Sub-pathway: 7,8-dihydroneopterin triphosphate from GTP
Step 1 of 1: GTP cyclohydrolase I (EC 3.5.4.16). Genes: folE2 (SAMN05444000_102220, A0A1M6D3U3)
  GTP + H2O = 7,8-dihydroneopterin 3'-triphosphate + formate + H(+) [RHEA:17473]
